# Protein homeostasis > proteolysis > aspartic-type peptidase activities > A1-class protease (Pepsin)

Organism: Cucumis sativus
Source: MapMan bin assignment (MapMan store resource 536)

Genes assigned to this bin (60):
- csav3_2g016610
- csav3_7g031720
- csav3_6g034300
- csav3_6g041050
- csav3_1g003720
- csav3_5g005980
- csav3_4g006950
- csav3_3g036430
- csav3_6g001270
- csav3_1g044140
- csav3_4g034870
- csav3_3g000570
- csav3_3g017860
- csav3_6g047460
- csav3_6g006430
- csav3_3g013670
- csav3_3g014200
- csav3_4g006940
- csav3_1g006520
- csav3_6g037140
- csav3_4g036350
- csav3_5g034070
- csav3_1g003730
- csav3_6g047440
- csav3_3g002750
- csav3_6g013340
- csav3_4g006960
- csav3_5g023750
- csav3_6g014540
- csav3_1g031830
- csav3_1g006550
- csav3_3g037790
- csav3_3g008020
- csav3_4g028130
- csav3_7g025400
- csav3_3g004650
- csav3_5g021850
- csav3_6g040190
- csav3_6g047450
- csav3_2g030370
- csav3_ung106770
- csav3_3g034770
- csav3_6g003790
- csav3_1g003710
- csav3_6g048840
- csav3_5g036810
- csav3_1g046460
- csav3_4g031970
- csav3_3g013660
- csav3_3g013680
- csav3_6g045700
- csav3_2g010550
- csav3_1g010600
- csav3_2g019730
- csav3_6g018620
- csav3_5g029100
- csav3_6g006450
- csav3_3g017870
- csav3_4g031230
- csav3_7g028220

Identifier: 19.4.3.1
Parent bin: Protein homeostasis > proteolysis > aspartic-type peptidase activities
